Pentose phosphate pathway in Bacillus solimangrovi

Class: Carbohydrate degradation. Proteins placed by automatic annotation (unreviewed entries).

Sub-pathway: D-glyceraldehyde 3-phosphate and beta-D-fructose 6-phosphate from D-ribose 5-phosphate and D-xylulose 5-phosphate (non-oxidative stage)
Step 2 of 3: transaldolase (EC 2.2.1.2). Genes: tal (BFG57_12250, A0A1E5LGS9)
  D-sedoheptulose 7-phosphate + D-glyceraldehyde 3-phosphate = D-erythrose 4-phosphate + beta-D-fructose 6-phosphate [RHEA:17053]
